A KEGG organism pathway
Organism: Salinimonas iocasae (Prokaryotes > Bacteria > other Gammaproteobacteria > Salinimonas)
Derived from the reference map by orthology, which does not show that the pathway is active here.

## Reaction sequence 1
Step 1: L-Aspartate => 4-Phospho-L-aspartate. ATP + L-Aspartate <=> ADP + 4-Phospho-L-aspartate (R00480, EC 2.7.2.4). Catalysed by aspartate kinase: lysC (FBQ74_14135); bifunctional aspartokinase / homoserine dehydrogenase 1: thrA (FBQ74_04210).
Step 2: 4-Phospho-L-aspartate => L-Aspartate 4-semialdehyde. L-Aspartate 4-semialdehyde + Orthophosphate + NADP+ <=> 4-Phospho-L-aspartate + NADPH + H+ (R02291, EC 1.2.1.11). Catalysed by aspartate-semialdehyde dehydrogenase: FBQ74_06520, asd (FBQ74_06695).
Step 3: L-Aspartate 4-semialdehyde => (2S,4S)-4-Hydroxy-2,3,4,5-tetrahydrodipicolinate. L-Aspartate 4-semialdehyde + Pyruvate <=> (2S,4S)-4-Hydroxy-2,3,4,5-tetrahydrodipicolinate + H2O (R10147, EC 4.3.3.7). Catalysed by 4-hydroxy-tetrahydrodipicolinate synthase: FBQ74_07790.
Step 4: (2S,4S)-4-Hydroxy-2,3,4,5-tetrahydrodipicolinate => 2,3,4,5-Tetrahydrodipicolinate. 2,3,4,5-Tetrahydrodipicolinate + NAD+ + H2O <=> (2S,4S)-4-Hydroxy-2,3,4,5-tetrahydrodipicolinate + NADH + H+ (R04198, EC 1.17.1.8). Catalysed by 4-hydroxy-tetrahydrodipicolinate reductase: dapB (FBQ74_10900). Alternatively: 2,3,4,5-Tetrahydrodipicolinate + NADP+ + H2O <=> (2S,4S)-4-Hydroxy-2,3,4,5-tetrahydrodipicolinate + NADPH + H+ (R04199, EC 1.17.1.8). Catalysed by 4-hydroxy-tetrahydrodipicolinate reductase: dapB.
Step 5: 2,3,4,5-Tetrahydrodipicolinate => N-Succinyl-2-L-amino-6-oxoheptanedioate. Succinyl-CoA + 2,3,4,5-Tetrahydrodipicolinate + H2O <=> CoA + N-Succinyl-2-L-amino-6-oxoheptanedioate (R04365, EC 2.3.1.117). Catalysed by 2,3,4,5-tetrahydropyridine-2,6-dicarboxylate N-succinyltransferase: dapD (FBQ74_12960).
Step 6: N-Succinyl-2-L-amino-6-oxoheptanedioate <=> N-Succinyl-LL-2,6-diaminoheptanedioate. N-Succinyl-LL-2,6-diaminoheptanedioate + 2-Oxoglutarate <=> N-Succinyl-2-L-amino-6-oxoheptanedioate + L-Glutamate (R04475, EC 2.6.1.17). Catalysed by acetylornithine/N-succinyldiaminopimelate aminotransferase: FBQ74_15670.
Step 7: N-Succinyl-LL-2,6-diaminoheptanedioate => LL-2,6-Diaminoheptanedioate. N-Succinyl-LL-2,6-diaminoheptanedioate + H2O <=> Succinate + LL-2,6-Diaminoheptanedioate (R02734, EC 3.5.1.18). Catalysed by succinyl-diaminopimelate desuccinylase: dapE (FBQ74_05655), dapE (FBQ74_10505).
Step 8: LL-2,6-Diaminoheptanedioate <=> meso-2,6-Diaminoheptanedioate (R02735, EC 5.1.1.7). Catalysed by diaminopimelate epimerase: dapF (FBQ74_00860).
Step 9: meso-2,6-Diaminoheptanedioate => L-Lysine. meso-2,6-Diaminoheptanedioate <=> L-Lysine + CO2 (R00451, EC 4.1.1.20). Catalysed by diaminopimelate decarboxylase: lysA (FBQ74_00865).

## Further reactions
meso-2,6-Diaminoheptanedioate => UDP-N-acetylmuramoyl-L-alanyl-gamma-D-glutamyl-meso-2,6-diaminopimelate. ATP + UDP-N-acetylmuramoyl-L-alanyl-D-glutamate + meso-2,6-Diaminoheptanedioate <=> ADP + Orthophosphate + UDP-N-acetylmuramoyl-L-alanyl-gamma-D-glutamyl-meso-2,6-diaminopimelate (R02788, EC 6.3.2.13). Catalysed by UDP-N-acetylmuramoyl-L-alanyl-D-glutamate--2,6-diaminopimelate ligase: FBQ74_04390.
UDP-N-acetylmuramoyl-L-alanyl-gamma-D-glutamyl-meso-2,6-diaminopimelate => UDP-N-acetylmuramoyl-L-alanyl-D-glutamyl-6-carboxy-L-lysyl-D-alanyl-D-alanine. ATP + UDP-N-acetylmuramoyl-L-alanyl-gamma-D-glutamyl-meso-2,6-diaminopimelate + D-Alanyl-D-alanine <=> ADP + Orthophosphate + UDP-N-acetylmuramoyl-L-alanyl-D-glutamyl-6-carboxy-L-lysyl-D-alanyl-D-alanine (R04617, EC 6.3.2.10). Catalysed by UDP-N-acetylmuramoyl-tripeptide--D-alanyl-D-alanine ligase: murF (FBQ74_04395).
L-Homoserine <=> L-Aspartate 4-semialdehyde. L-Homoserine + NAD+ <=> L-Aspartate 4-semialdehyde + NADH + H+ (R01773, EC 1.1.1.3). Catalysed by bifunctional aspartokinase / homoserine dehydrogenase 1: thrA.
L-Homoserine <=> L-Aspartate 4-semialdehyde. L-Homoserine + NADP+ <=> L-Aspartate 4-semialdehyde + NADPH + H+ (R01775, EC 1.1.1.3). Catalysed by bifunctional aspartokinase / homoserine dehydrogenase 1: thrA.

Name of this pathway: Lysine biosynthesis - Salinimonas iocasae
KEGG pathway salk00300
Class: Metabolism > Amino acid metabolism

## Modules complete in this genome
Lysine biosynthesis, succinyl-DAP pathway, aspartate => lysine (M00016)
